Organism: Canibacter oris. Proteins placed by automatic annotation (unreviewed entries).

Sub-pathway: coproporphyrinogen-III from 5-aminolevulinate
Step 3 of 4: uroporphyrinogen-III synthase (EC 4.2.1.75). Genes: F5897_000343 (A0A840DH12)
  hydroxymethylbilane = uroporphyrinogen III + H2O [RHEA:18965]

Pathway: protoporphyrin-IX biosynthesis (porphyrin-containing compound metabolism) in Canibacter oris.
